Biosynthesis of maresins

Organism: Mus musculus
Source: Reactome R-MMU-9018682; GO: long-chain fatty acid biosynthetic process (GO:0042759)

Inferred computationally, by protein orthology, from the curated human pathway; names of forms and residue numbers follow that pathway's proteins.

Part of: Biosynthesis of DHA-derived SPMs
Sub-pathways:
- Biosynthesis of maresin-like SPMs

PMID: 25139562, 20708099, 25200603, 26545300, 21839062, 28630109

Steps (the source gives no order):

Reaction 1: EPHX2 dimer hydrolyses 13(S),14(S)-epoxy-DHA to MaR2
13(S),14(S)-epoxy-DHA + H2O -> MaR2
Location: cytosol
Enzyme or catalyst: EPHX2 dimer, epoxide hydrolase activity (EC 3.3.2.10)
Where:
  13(S),14(S)-epoxy-DHA = (13S,14S)-epoxy-(4Z,7Z,9E,11E,16Z,19Z)-docosahexaenoate
  MaR2 = (13R,14S)-dihydroxy-(4Z,7Z,9E,11E,16Z,19Z)-docosahexaenoate
  EPHX2 dimer = complex of 2 Mg2+, 2 EPHX2
PMID: 25036362

Reaction 2: ALOX5 oxidises 14(S)-Hp-DHA to 7(S),14(S)-diHp-DHA
O2 + 14(S)-Hp-DHA -> 7(S),14(S)-diHp-DHA
Location: cytosol
Enzyme or catalyst: ALOX5(1-674), oxidoreductase activity, acting on single donors with incorporation of molecular oxygen (EC 1.13)
Where:
  14(S)-Hp-DHA = (4Z,8E,10Z,12E,14S,16Z,19Z)-14-hydroperoxydocosahexaenoate
  7(S),14(S)-diHp-DHA = (7S,14S)-bis(hydroperoxy)-(4Z,8E,10Z,12E,16Z,19Z)-docosahexaenoic acid
PMID: 19103881
Follows, from another pathway: ALOX12:Fe2+ oxidises DHA to 14(S)-Hp-DHA (in Biosynthesis of DHA-derived SPMs)

Members (sub-pathways included) (15): Alox5, Cyp1a2, Cyp2c65, Cyp2c66, Cyp2d22, Cyp2e1, Cyp3a11, Cyp3a13, Cyp3a16, Cyp3a25, Cyp3a41a, Cyp3a44, Cyp3a57, Cyp3a59, Ephx2